Porphyrin metabolism - Actinoplanes sp. SE50
KEGG pathway acts00860
Organism: Actinoplanes sp. SE50 (Prokaryotes > Bacteria > Actinomycetota > Actinoplanes)
Projected from a reference pathway through KEGG orthologs, so not all of it need apply to this organism.
Class: Metabolism > Metabolism of cofactors and vitamins

Porphyrins are a group of chemical compounds with the backbone ring structure consisting of four linked pyrrole units. Metal complexes of porphyrins, as well as those of corrinoids with the one-carbon shorter ring structure, play important biological roles. They include iron-containing heme, magnesium-containing chlorophyll, nickel-containing coenzyme F430 and cobalt-containing cobamide (such as vitamin B12 coenzyme) as shown in this map.

Heme biosynthesis, plants and bacteria, glutamate => heme (module M00121, complete in this genome):
Step 1: L-Glutamate => L-Glutamyl-tRNA(Glu). tRNA(Glu) + L-Glutamate + ATP <=> L-Glutamyl-tRNA(Glu) + Diphosphate + AMP (R05578, EC 6.1.1.17). Catalysed by glutamyl-tRNA synthetase: ACWT_1409.
Step 2: L-Glutamyl-tRNA(Glu) => (S)-4-Amino-5-oxopentanoate. L-Glutamyl-tRNA(Glu) + NADPH + H+ <=> (S)-4-Amino-5-oxopentanoate + tRNA(Glu) + NADP+ (R04109, EC 1.2.1.70). Catalysed by glutamyl-tRNA reductase: ACWT_7732.
Step 3: (S)-4-Amino-5-oxopentanoate => 5-Aminolevulinate. 5-Aminolevulinate <=> (S)-4-Amino-5-oxopentanoate (R02272, EC 5.4.3.8). Catalysed by glutamate-1-semialdehyde 2,1-aminomutase: ACWT_0289, ACWT_2210.
Step 4: 5-Aminolevulinate => Porphobilinogen. 2 5-Aminolevulinate <=> Porphobilinogen + 2 H2O (R00036, EC 4.2.1.24). Catalysed by porphobilinogen synthase: ACWT_7729.
Step 5: Porphobilinogen => Hydroxymethylbilane. 4 Porphobilinogen + H2O <=> Hydroxymethylbilane + 4 Ammonia (R00084, EC 2.5.1.61). Catalysed by hydroxymethylbilane synthase: ACWT_7731.
Step 6: Hydroxymethylbilane => Uroporphyrinogen III. Hydroxymethylbilane <=> Uroporphyrinogen III + H2O (R03165, EC 4.2.1.75). Catalysed by uroporphyrinogen-III synthase: ACWT_0715, ACWT_2440; uroporphyrinogen III methyltransferase / synthase: ACWT_7730.
Step 7: Uroporphyrinogen III => Coproporphyrinogen III. Uroporphyrinogen III <=> Coproporphyrinogen III + 4 CO2 (R03197, EC 4.1.1.37). Catalysed by uroporphyrinogen decarboxylase: ACWT_6955.
Step 8: Coproporphyrinogen III => Protoporphyrinogen IX. Coproporphyrinogen III + 2 S-Adenosyl-L-methionine <=> Protoporphyrinogen IX + 2 CO2 + 2 L-Methionine + 2 5'-Deoxyadenosine (R06895, EC 1.3.98.3). Catalysed by oxygen-independent coproporphyrinogen III oxidase: ACWT_2267.
Step 9: Protoporphyrinogen IX => Protoporphyrin. Protoporphyrinogen IX + 3 Oxygen <=> Protoporphyrin + 3 Hydrogen peroxide (R03222, EC 1.3.3.4). Catalysed by protoporphyrinogen/coproporphyrinogen III oxidase: ACWT_6954.
Step 10: Protoporphyrin => Heme. Protoporphyrin + Fe2+ <=> Heme + 2 H+ (R00310, EC 4.98.1.1). Catalysed by protoporphyrin/coproporphyrin ferrochelatase: ACWT_1797.

Heme biosynthesis, bacteria, glutamyl-tRNA => coproporphyrin III => heme (module M00926, complete in this genome):
Step 1: L-Glutamyl-tRNA(Glu) => (S)-4-Amino-5-oxopentanoate. Reaction R04109 (ACWT_7732), as in step 2 of module M00121.
Step 2: (S)-4-Amino-5-oxopentanoate => 5-Aminolevulinate. Reaction R02272 (ACWT_0289, ACWT_2210), as in step 3 of module M00121.
Step 3: 5-Aminolevulinate => Porphobilinogen. Reaction R00036 (ACWT_7729), as in step 4 of module M00121.
Step 4: Porphobilinogen => Hydroxymethylbilane. Reaction R00084 (ACWT_7731), as in step 5 of module M00121.
Step 5: Hydroxymethylbilane => Uroporphyrinogen III. Reaction R03165 (ACWT_0715, ACWT_2440, ACWT_7730), as in step 6 of module M00121.
Step 6: Uroporphyrinogen III => Coproporphyrinogen III. Reaction R03197 (ACWT_6955), as in step 7 of module M00121.
Step 7: Coproporphyrinogen III => Coproporphyrin III. Coproporphyrinogen III + 3 Oxygen <=> Coproporphyrin III + 3 Hydrogen peroxide (R04178, EC 1.3.3.15). Catalysed by protoporphyrinogen/coproporphyrinogen III oxidase: ACWT_6954.
Step 8: Coproporphyrin III => Fe-coproporphyrin III. Fe-coproporphyrin III + 2 H+ <=> Coproporphyrin III + Fe2+ (R11329, EC 4.99.1.9). Catalysed by protoporphyrin/coproporphyrin ferrochelatase: ACWT_1797.
Step 9: Fe-coproporphyrin III => Heme. Fe-coproporphyrin III + 2 Hydrogen peroxide <=> Heme + 2 CO2 + 4 H2O (R11522, EC 1.3.98.5). Catalysed by hydrogen peroxide-dependent heme synthase: ACWT_6953.

Siroheme biosynthesis, glutamyl-tRNA => siroheme (module M00846, complete in this genome):
Step 1: L-Glutamyl-tRNA(Glu) => (S)-4-Amino-5-oxopentanoate. Reaction R04109 (ACWT_7732), as in step 2 of module M00121.
Step 2: (S)-4-Amino-5-oxopentanoate => 5-Aminolevulinate. Reaction R02272 (ACWT_0289, ACWT_2210), as in step 3 of module M00121.
Step 3: 5-Aminolevulinate => Porphobilinogen. Reaction R00036 (ACWT_7729), as in step 4 of module M00121.
Step 4: Porphobilinogen => Hydroxymethylbilane. Reaction R00084 (ACWT_7731), as in step 5 of module M00121.
Step 5: Hydroxymethylbilane => Uroporphyrinogen III. Reaction R03165 (ACWT_0715, ACWT_2440, ACWT_7730), as in step 6 of module M00121.
Step 6: Uroporphyrinogen III => Precorrin 2. 2 S-Adenosyl-L-methionine + Uroporphyrinogen III <=> 2 S-Adenosyl-L-homocysteine + Precorrin 2 (R03194, EC 2.1.1.107). Catalysed by uroporphyrin-III C-methyltransferase / precorrin-2 dehydrogenase / sirohydrochlorin ferrochelatase: ACWT_1187; uroporphyrinogen III methyltransferase / synthase: ACWT_7730.
Step 7: Precorrin 2 => Sirohydrochlorin. Precorrin 2 + NAD+ <=> Sirohydrochlorin + NADH + H+ (R03947, EC 1.3.1.76). Catalysed by uroporphyrin-III C-methyltransferase / precorrin-2 dehydrogenase / sirohydrochlorin ferrochelatase: ACWT_1187.
Step 8: Sirohydrochlorin => Siroheme. Siroheme + 2 H+ <=> Fe2+ + Sirohydrochlorin (R02864, EC 4.99.1.4). Catalysed by uroporphyrin-III C-methyltransferase / precorrin-2 dehydrogenase / sirohydrochlorin ferrochelatase: ACWT_1187.

Cobalamin biosynthesis, aerobic, uroporphyrinogen III => precorrin 2 => cobyrinate a,c-diamide (module M00925, partly present):
Step 1: Uroporphyrinogen III => Precorrin 2. Reaction R03194 (ACWT_1187, ACWT_7730), as in step 6 of module M00846.
Step 2: Precorrin 2 => Precorrin 3A. S-Adenosyl-L-methionine + Precorrin 2 <=> S-Adenosyl-L-homocysteine + Precorrin 3A + H+ (R03948, EC 2.1.1.130). Catalysed by precorrin-2 C20-methyltransferase / precorrin-3B C17-methyltransferase: ACWT_6770.
Step 3: Precorrin 3A => Precorrin 3B. Precorrin 3A + Oxygen + NADH + H+ <=> Precorrin 3B + NAD+ + H2O (R05217, EC 1.14.13.83). Catalysed by precorrin-3B synthase: ACWT_6768.
Step 4: Precorrin 3B => Precorrin 4. S-Adenosyl-L-methionine + Precorrin 3B <=> S-Adenosyl-L-homocysteine + Precorrin 4 (R05180, EC 2.1.1.131). Catalysed by precorrin-2 C20-methyltransferase / precorrin-3B C17-methyltransferase: ACWT_6770.
Step 5: Precorrin 4 => Precorrin 5. S-Adenosyl-L-methionine + Precorrin 4 <=> S-Adenosyl-L-homocysteine + Precorrin 5 (R05181, EC 2.1.1.133). Catalysed by precorrin-4/cobalt-precorrin-4 C11-methyltransferase: ACWT_6863.
Step 6: Precorrin 5 => Precorrin 6X. Precorrin 6X + Acetate + S-Adenosyl-L-homocysteine <=> Precorrin 5 + S-Adenosyl-L-methionine + H2O (R05219, EC 2.1.1.152). Catalysed by precorrin-6A synthase: ACWT_6764.
Step 7: Precorrin 6X => Precorrin 6Y. Precorrin 6Y + NADP+ <=> Precorrin 6X + NADPH + H+ (R05150, EC 1.3.1.54). Catalysed by precorrin-6A/cobalt-precorrin-6A reductase: ACWT_6864.
Step 8: Precorrin 6Y => Precorrin 8X. 2 S-Adenosyl-L-methionine + Precorrin 6Y <=> 2 S-Adenosyl-L-homocysteine + Precorrin 8X + CO2 (R05149, EC 2.1.1.132). Catalysed by precorrin-6B C5,15-methyltransferase / cobalt-precorrin-6B C5,C15-methyltransferase: ACWT_6862.
Step 9: Precorrin 8X <=> Hydrogenobyrinate (R05177, EC 5.4.99.61). Catalysed by precorrin-8X/cobalt-precorrin-8 methylmutase: ACWT_6769.
Step 10: Hydrogenobyrinate => Hydrogenobyrinate a,c diamide. Hydrogenobyrinate + 2 L-Glutamine + 2 ATP + 2 H2O <=> Hydrogenobyrinate a,c diamide + 2 Orthophosphate + 2 L-Glutamate + 2 ADP (R05224, EC 6.3.5.9). Catalysed by cobyrinic acid a,c-diamide synthase: ACWT_1182, ACWT_5172.
Step 11: Hydrogenobyrinate a,c diamide => Cob(II)yrinate a,c diamide. Hydrogenobyrinate a,c diamide + Cobalt ion + ATP + H2O <=> Cob(II)yrinate a,c diamide + Orthophosphate + ADP + H+ (R05227, EC 6.6.1.2). Catalysed by cobaltochelatase CobN: ACWT_6767.

Cobalamin biosynthesis, cobyrinate a,c-diamide => cobalamin (module M00122, partly present):
Step 1: Cob(II)yrinate a,c diamide => Adenosyl cobyrinate a,c diamide. 2 ATP + 2 Cob(II)yrinate a,c diamide + [Reduced NADPH---hemoprotein reductase] <=> 2 Triphosphate + 2 Adenosyl cobyrinate a,c diamide + [Oxidized NADPH---hemoprotein reductase] (R12184, EC 2.5.1.17). Catalysed by cob(I)alamin adenosyltransferase: ACWT_7309; cob(I)alamin adenosyltransferase: ACWT_5173.
Step 2: Adenosyl cobyrinate a,c diamide => Adenosyl cobyrinate hexaamide. Adenosyl cobyrinate a,c diamide + 4 L-Glutamine + 4 ATP + 4 H2O <=> Adenosyl cobyrinate hexaamide + 4 L-Glutamate + 4 Orthophosphate + 4 ADP (R05225, EC 6.3.5.10). Catalysed by adenosylcobyric acid synthase: ACWT_1174.
Step 3: Adenosyl cobyrinate hexaamide => Adenosyl cobinamide. ATP + Adenosyl cobyrinate hexaamide + (R)-1-Aminopropan-2-ol <=> ADP + Orthophosphate + Adenosyl cobinamide (R07302, EC 6.3.1.10). Catalysed by adenosylcobinamide-phosphate synthase: ACWT_1173.
Step 4: Adenosyl cobinamide => Adenosyl cobinamide phosphate. Reaction R05221 or R06558. No gene is listed for this step.
Alternative to steps 3-4: Adenosyl cobyrinate hexaamide => Adenosyl cobinamide phosphate. Adenosyl cobyrinate hexaamide + D-1-Aminopropan-2-ol O-phosphate + ATP <=> Adenosyl cobinamide phosphate + ADP + Orthophosphate (R06529, EC 6.3.1.10). Catalysed by adenosylcobinamide-phosphate synthase: ACWT_1173.
Step 5: Adenosyl cobinamide phosphate => Adenosine-GDP-cobinamide. Reaction R05222. No gene is listed for this step.
Step 6: New starting compound: Dimethylbenzimidazole => N1-(5-Phospho-alpha-D-ribosyl)-5,6-dimethylbenzimidazole. Nicotinate D-ribonucleotide + Dimethylbenzimidazole <=> Nicotinate + N1-(5-Phospho-alpha-D-ribosyl)-5,6-dimethylbenzimidazole + H+ (R04148, EC 2.4.2.21). Catalysed by nicotinate-nucleotide--dimethylbenzimidazole phosphoribosyltransferase: ACWT_1186, ACWT_1501.
Step 7: N1-(5-Phospho-alpha-D-ribosyl)-5,6-dimethylbenzimidazole => alpha-Ribazole. N1-(5-Phospho-alpha-D-ribosyl)-5,6-dimethylbenzimidazole + H2O <=> alpha-Ribazole + Orthophosphate (R04594, EC 3.1.3.73). Catalysed by ribonuclease H / adenosylcobalamin/alpha-ribazole phosphatase: ACWT_1424.
Step 8: Adenosine-GDP-cobinamide + alpha-Ribazole => Cobamide coenzyme. Cobamide coenzyme + GMP <=> Adenosine-GDP-cobinamide + alpha-Ribazole (R05223, EC 2.7.8.26). Catalysed by adenosylcobinamide-GDP ribazoletransferase: ACWT_1500.

Further reactions:
Cobalt-sirohydrochlorin => Cobalt-factor III. Cobalt-sirohydrochlorin + S-Adenosyl-L-methionine <=> Cobalt-factor III + S-Adenosyl-L-homocysteine (R05808, EC 2.1.1.151). Catalysed by precorrin-2 C20-methyltransferase / precorrin-3B C17-methyltransferase: ACWT_6770.
Cobalt-precorrin 4 => Cobalt-precorrin 5A. Cobalt-precorrin 4 + S-Adenosyl-L-methionine <=> Cobalt-precorrin 5A + S-Adenosyl-L-homocysteine (R05810, EC 2.1.1.271). Catalysed by precorrin-4/cobalt-precorrin-4 C11-methyltransferase: ACWT_6863.
Cobalt-precorrin 5A => Cobalt-precorrin 5B. Cobalt-precorrin 5A + H2O <=> Cobalt-precorrin 5B + Acetaldehyde (R07772, EC 3.7.1.12). Catalysed by cobalt-precorrin 5A hydrolase: ACWT_5171.
Cobalt-precorrin 6 => Cobalt-dihydro-precorrin 6. Cobalt-precorrin 6 + NADH + H+ <=> Cobalt-dihydro-precorrin 6 + NAD+ (R05812, EC 1.3.1.106). Catalysed by precorrin-6A/cobalt-precorrin-6A reductase: ACWT_6864.
Cobalt-dihydro-precorrin 6 => Cobalt-precorrin 7. Cobalt-dihydro-precorrin 6 + S-Adenosyl-L-methionine <=> Cobalt-precorrin 7 + S-Adenosyl-L-homocysteine + CO2 (R07774, EC 2.1.1.196). Catalysed by precorrin-6B C5,15-methyltransferase / cobalt-precorrin-6B C5,C15-methyltransferase: ACWT_6862.
Cobalt-precorrin 7 => Cobalt-precorrin 8. Cobalt-precorrin 7 + S-Adenosyl-L-methionine <=> Cobalt-precorrin 8 + S-Adenosyl-L-homocysteine (R07775, EC 2.1.1.289). Catalysed by precorrin-6B C5,15-methyltransferase / cobalt-precorrin-6B C5,C15-methyltransferase: ACWT_6862.
Cobalt-precorrin 8 <=> Cobyrinate (R05814, EC 5.4.99.60). Catalysed by precorrin-8X/cobalt-precorrin-8 methylmutase: ACWT_6769.
Cobyrinate => Cob(II)yrinate a,c diamide. Cobyrinate + 2 L-Glutamine + 2 ATP + 2 H2O <=> Cob(II)yrinate a,c diamide + 2 L-Glutamate + 2 ADP + 2 Orthophosphate (R05815, EC 6.3.5.11). Catalysed by cobyrinic acid a,c-diamide synthase: ACWT_1182, ACWT_5172.
Cob(I)yrinate a,c diamide => Adenosyl cobyrinate a,c diamide. Cob(I)yrinate a,c diamide + ATP <=> Adenosyl cobyrinate a,c diamide + Triphosphate (R05220, EC 2.5.1.17). Catalysed by cob(I)alamin adenosyltransferase: ACWT_7309; cob(I)alamin adenosyltransferase: ACWT_5173.
Uroporphyrinogen I => Coproporphyrinogen I. Uroporphyrinogen I <=> Coproporphyrinogen I + 4 CO2 (R04972, EC 4.1.1.37). Catalysed by uroporphyrinogen decarboxylase: ACWT_6955.
Protoporphyrin => Magnesium protoporphyrin. ATP + Protoporphyrin + Magnesium cation + H2O <=> ADP + Orthophosphate + Magnesium protoporphyrin + 2 H+ (R03877, EC 6.6.1.1). Catalysed by magnesium chelatase subunit D: ACWT_5174; magnesium chelatase subunit I: ACWT_4955.
Fe2+ => Fe3+. Oxygen + 4 Fe2+ + 4 H+ <=> 4 Fe3+ + 2 H2O (R00078, EC 1.16.3.1). Catalysed by bacterioferritin: ACWT_2025.
Biliverdin => Bilirubin. Bilirubin + Oxidised coenzyme F420-(gamma-Glu)n <=> Biliverdin + Reduced coenzyme F420-(gamma-Glu)n (R12481, EC 1.3.98.-). Catalysed by F420H(2)-dependent biliverdin reductase: ACWT_4993.
Heme => Heme O. Heme + H2O + trans,trans-Farnesyl diphosphate <=> Heme O + Diphosphate (R07411, EC 2.5.1.141). Catalysed by heme o synthase: ACWT_1744.
Heme O => Heme A. Heme O + H2O + 2 Acceptor <=> Heme A + 2 Reduced acceptor (R07412, EC 1.17.99.9). Catalysed by heme a synthase: ACWT_1747.
Adenosyl cobinamide => Adenosyl cobyrinate hexaamide. Adenosyl cobyrinate hexaamide + (R)-1-Aminopropan-2-ol <=> Adenosyl cobinamide + H2O (R05226, EC 3.5.1.90). Catalysed by adenosylcobinamide hydrolase: ACWT_6730.
Cob(I)alamin => Cobamide coenzyme. ATP + Cob(I)alamin <=> Triphosphate + Cobamide coenzyme (R01492, EC 2.5.1.17). Catalysed by cob(I)alamin adenosyltransferase: ACWT_7309; cob(I)alamin adenosyltransferase: ACWT_5173.
Cobinamide => Adenosyl cobinamide. ATP + Cobinamide <=> Triphosphate + Adenosyl cobinamide (R07268, EC 2.5.1.17). Catalysed by cob(I)alamin adenosyltransferase: ACWT_7309; cob(I)alamin adenosyltransferase: ACWT_5173.

Compounds on the reference map, across all species:
L-Glutamate; Heme; Glycine; L-Threonine; Cobamide coenzyme; 5-Aminolevulinate; Bilirubin; Biliverdin; Cytochrome c; Cob(II)alamin; Siroheme; Cob(I)alamin; Porphobilinogen; Aquacob(III)alamin; Hydroxymethylbilane; Uroporphyrinogen III; Protoporphyrinogen IX; Hemoglobin; Chlorophyllide; Protoporphyrin; Precorrin 2; Uroporphyrin III; 4,5-Dioxopentanoate; Cyanocobalamin; Protochlorophyllide; L-Glutamyl-tRNA(Glu); Transferrin[Fe(II)]2; Dimethylbenzimidazole; Transferrin[Fe(III)]2; (R)-1-Aminopropan-2-ol; Coproporphyrinogen III; Aminoimidazole ribotide; Magnesium protoporphyrin; (S)-4-Amino-5-oxopentanoate; D-1-Aminopropan-2-ol O-phosphate; Magnesium protoporphyrin monomethyl ester; N1-(5-Phospho-alpha-D-ribosyl)-5,6-dimethylbenzimidazole; Chlorophyll a; Chlorophyll b; Uroporphyrinogen I; Uroporphyrin I; Coproporphyrinogen I; Coproporphyrin I; Coproporphyrin III; Precorrin 3A; Cobyrinate; Cobinamide; alpha-Ribazole; Coenzyme F430; Sirohydrochlorin; Apoferritin; Apotransferrin; Oxyhemoglobin; Myoglobin; Cytochrome a; Catalase; Peroxidase; (3Z)-Phycocyanobilin; Bilirubin beta-diglucuronide; L-Urobilinogen; I-Urobilinogen; D-Urobilinogen; L-Urobilin; Urobilin; D-Urobilin; Pheophytin a; Bacteriopheophytin; (3Z)-Phycoerythrobilin; (3Z)-Phytochromobilin; Precorrin 6Y; Precorrin 6X; Hydrogenobyrinate; Precorrin 3B; Precorrin 4; Precorrin 8X; Precorrin 5; Hydrogenobyrinate a,c diamide; Cob(II)yrinate a,c diamide; Cob(I)yrinate a,c diamide; Adenosyl cobyrinate a,c diamide; Adenosyl cobyrinate hexaamide; Adenosyl cobinamide; Adenosyl cobinamide phosphate; Adenosine-GDP-cobinamide; Bacteriochlorophyll a; Bacteriochlorophyll b; Cobalt-sirohydrochlorin; Cobalt-precorrin 4; Cobalt-precorrin 6; Cobalt-dihydro-precorrin 6; Cobalt-precorrin 8; 15,16-Dihydrobiliverdin; 13(1)-Hydroxy-magnesium-protoporphyrin IX 13-monomethyl ester; 13(1)-Oxo-magnesium-protoporphyrin IX 13-monomethyl ester; Divinylprotochlorophyllide; Divinyl chlorophyllide a; Divinylchlorophyll a; Zn-Bacteriochlorophyll a; L-Threonine O-3-phosphate; Fe2+; Fe3+; Heme A; Heme O; Cobalt-precorrin 5A; Cobalt-precorrin 5B; Cobalt-precorrin 7; 7(1)-Hydroxychlorophyllide a; Chlorophyllide b; Cobalt-factor III; Pheophorbide a; Red chlorophyll catabolite; Pyropheophorbide a; Primary fluorescent chlorophyll catabolite; 7(1)-Hydroxychlorophyll a; 3-Vinylbacteriochlorophyllide a; 3-Hydroxyethylbacteriochlorophyllide a; 3-Hydroxyethylchlorophyllide a; Bacteriochlorophyllide a; Bacteriochlorophyllide b; 8-Ethyl-12-methyl-3-vinylbacteriochlorophyllide d; Bacteriochlorophyllide d; Bacteriochlorophyllide c; Bacteriochlorophyll d; Bacteriochlorophyll c; Ferritin; 5-Oxo-delta-bilirubin; Geranylgeranyl bacteriochlorophyllide a; Fe-coproporphyrin III; 8,12-Diethyl-3-vinylbacteriochlorophyllide d; 12-Ethyl-8-propyl-3-vinylbacteriochlorophyllide d; 12-Ethyl-8-isobutyl-3-vinylbacteriochlorophyllide d; 8-Ethyl-12-methylbacteriochlorophyllide d; 8,12-Diethylbacteriochlorophyllide d; 12-Ethyl-8-propylbacteriochlorophyllide d; 12-Ethyl-8-isobutylbacteriochlorophyllide d; Geranylgeranyl bacteriochlorophyllide b; Nickel-sirohydrochlorin; Nickel-sirohydrochlorin a,c-diamide; 15,17(3)-Seco-F430-17(3)-acid; Bacteriochlorophyllide e; Biliverdin-IX-delta; Biliverdin-IX-beta; 5-Hydroxybenzimidazole; 12,18-Didecarboxysiroheme; Dihydro-heme d1; Heme d1; 5-Methoxybenzimidazole; 5-Methoxy-6-methylbenzimidazole

Modules complete in this genome:
Heme biosynthesis, plants and bacteria, glutamate => heme (M00121)
Siroheme biosynthesis, glutamyl-tRNA => siroheme (M00846)
Heme biosynthesis, bacteria, glutamyl-tRNA => coproporphyrin III => heme (M00926)

Related pathways:
Purine metabolism; Alanine, aspartate and glutamate metabolism; Glycine, serine and threonine metabolism; Riboflavin metabolism
